Nucleotide Metabolism in Desulfuromonas soudanensis WTL
Subsystem of EMBL GEMs Desulfuromonas soudanensis WTL, a genome-scale metabolic model of Desulfuromonas soudanensis WTL. It holds 4 reactions and 5 genes.
The model file names no subsystems; reactions are grouped by the subsystem or pathway that their identifiers have in BiGG, VMH, KEGG or MetaCyc, so a group may be only a fragment of its pathway.

- AMP + Inorganic triphosphate <=> ADP + Diphosphate in the cytosol. Adenylate kinase (Inorganic triphosphate) (EC 2.7.4.3), encoded by WP_053551563.1.
- CMP + H+ + H2O => Ammonium + UMP in the cytosol. CMP deaminase (EC 3.5.4.12), encoded by WP_053550051.1 or WP_053550861.1.
- ATP + Ammonium + UTP => ADP + CTP + 2 H+ + Phosphate in the cytosol. CTP synthase  NH3 (EC 6.3.4.2), encoded by WP_053550222.1.
- H+ + H2O + 5-Methylcytosine <=> Ammonium + Thymine in the cytosol. 5-Methylcytosine aminohydrolase (EC 3.5.4.1), encoded by WP_053549323.1.

Genes: WP_053551563.1, WP_053550051.1, WP_053550861.1, WP_053550222.1, WP_053549323.1